Organism: Microlunatus elymi. Proteins placed by automatic annotation (unreviewed entries).

Sub-pathway: N(2)-acetyl-L-ornithine from L-glutamate
Step 1 of 4: amino-acid N-acetyltransferase (EC 2.3.1.1); glutamate N-acetyltransferase (EC 2.3.1.35). Genes: argJ (FOE78_09245, A0A516PY01)
  L-glutamate + acetyl-CoA = N-acetyl-L-glutamate + CoA + H(+) [RHEA:24292]
  N(2)-acetyl-L-ornithine + L-glutamate = N-acetyl-L-glutamate + L-ornithine [RHEA:15349]
Step 2 of 4: acetylglutamate kinase (EC 2.7.2.8). Genes: argB (FOE78_09250, A0A516PY02)
  N-acetyl-L-glutamate + ATP = N-acetyl-L-glutamyl 5-phosphate + ADP [RHEA:14629]
Step 3 of 4: N-acetyl-gamma-glutamyl-phosphate reductase (EC 1.2.1.38). Genes: argC (FOE78_09240, A0A516PY05)
  N-acetyl-L-glutamate 5-semialdehyde + phosphate + NADP(+) = N-acetyl-L-glutamyl 5-phosphate + NADPH + H(+) [RHEA:21588]
Step 4 of 4: acetylornithine transaminase (EC 2.6.1.11). Genes: argD (FOE78_09255, A0A516PY12)
  N(2)-acetyl-L-ornithine + 2-oxoglutarate = N-acetyl-L-glutamate 5-semialdehyde + L-glutamate [RHEA:18049]

Sub-pathway: carbamoyl phosphate from bicarbonate
Step 1 of 1: carbamoyl-phosphate synthase (glutamine-hydrolyzing) (EC 6.3.5.5). Genes: carA (FOE78_13275, A0A516Q003)
  hydrogencarbonate + L-glutamine + 2 ATP + H2O = carbamoyl phosphate + L-glutamate + 2 ADP + phosphate + 2 H(+) [RHEA:18633]
  L-glutamine + H2O = L-glutamate + NH4(+) [RHEA:15889]
Step 1 of 1: carbamoyl-phosphate synthase (glutamine-hydrolyzing) (EC 6.3.5.5); carbamoyl-phosphate synthase (ammonia) (EC 6.3.4.16). Genes: carB (FOE78_13280, A0A516Q0M1)
  hydrogencarbonate + L-glutamine + 2 ATP + H2O = carbamoyl phosphate + L-glutamate + 2 ADP + phosphate + 2 H(+) [RHEA:18633]
  hydrogencarbonate + NH4(+) + 2 ATP = carbamoyl phosphate + 2 ADP + phosphate + 2 H(+) [RHEA:18029]

Sub-pathway: L-arginine from L-ornithine and carbamoyl phosphate
Step 2 of 3: argininosuccinate synthase (EC 6.3.4.5). Genes: argG (FOE78_13400, A0A516Q026)
  L-citrulline + L-aspartate + ATP = 2-(N(omega)-L-arginino)succinate + AMP + diphosphate + H(+) [RHEA:10932]
Step 3 of 3: argininosuccinate lyase (EC 4.3.2.1). Genes: argH (FOE78_09270, A0A516PY13)
  2-(N(omega)-L-arginino)succinate = fumarate + L-arginine [RHEA:24020]

Not placed at a step:
Other members. Genes: argR (FOE78_09265, A0A516PY37)

Pathway: L-arginine biosynthesis (amino-acid biosynthesis) in Microlunatus elymi.
